Organism: Maridesulfovibrio salexigens DSM 2638. Proteins placed by automatic annotation (unreviewed entries).

Member: dTDP-4-dehydrorhamnose 3,5-epimerase (EC 5.1.3.13). Genes: Desal_1041 (C6C0H2)
  dTDP-4-dehydro-6-deoxy-alpha-D-glucose = dTDP-4-dehydro-beta-L-rhamnose [RHEA:16969]
Member: dTDP-4-dehydrorhamnose reductase (EC 1.1.1.133). Genes: Desal_1644 (C6BT02)
  dTDP-beta-L-rhamnose + NADP(+) = dTDP-4-dehydro-beta-L-rhamnose + NADPH + H(+) [RHEA:21796]
Other members. Genes: Desal_0553 (C6BXR2)

Pathway: dTDP-L-rhamnose biosynthesis (carbohydrate biosynthesis) in Maridesulfovibrio salexigens DSM 2638.
